Cell cycle organisation > mitosis and meiosis > meiotic recombination > meiotic double strand break processing > MRE11-RAD50-NBS1 (MRN) complex > component RAD50
Cucumis sativus L., MapMan bin assignment (PLAZA 5.0)

Identifier: 13.3.5.3.1.2
Parent bin: Cell cycle organisation > mitosis and meiosis > meiotic recombination > meiotic double strand break processing > MRE11-RAD50-NBS1 (MRN) complex

Genes assigned to this bin (1):
- CsaV3_3G010730
